EMBL GEMs Thermoanaerobacter italicus Ab9: Xylan Metabolism
Organism: Thermoanaerobacter italicus Ab9
6 reactions and 3 genes.
The model file names no subsystems; reactions are grouped by the subsystem or pathway that their identifiers have in BiGG, VMH, KEGG or MetaCyc, so a group may be only a fragment of its pathway.

reaction | equation | compartment | EC | gene rule | PMID
Alpha-glucuronidase, de-branching xylan | H2O + Xylan (4 backbone units, 1 glcur side chain) <=> D-Glucuronate + Xylotetraose | cytosol | - | WP_012994353.1 | -
Exo-xylosidase | 3 H2O + Xylotetraose <=> 4 D-Xylose | cytosol | - | WP_012994360.1 | -
Exo-xylosidase | 2 H2O + Xylotriose <=> 3 D-Xylose | cytosol | - | WP_012994360.1 | -
Exo-xylosidase | H2O + Xylobiose <=> 2 D-Xylose | cytosol | - | WP_012994360.1 | -
Xylanase (endo-acting) (extracellular) | H2O + Xylan (12 backbone units, 3 glcur side chain) => Xylan (4 backbone units, 1 glcur side chain) + Xylan (8 backbone units, 2 glcur side chain) | extracellular space | - | WP_012994355.1 | -
Xylanase (endo-acting) (extracellular) | H2O + Xylan (8 backbone units, 2 glcur side chain) => 2 Xylan (4 backbone units, 1 glcur side chain) | extracellular space | - | WP_012994355.1 | -